One subsystem of EMBL GEMs Gordonia rhizosphera NBRC 16068, a genome-scale metabolic model of Gordonia rhizosphera NBRC 16068: 16 reactions and 19 genes.
The model file names no subsystems; reactions are grouped by the subsystem or pathway that their identifiers have in BiGG, VMH, KEGG or MetaCyc, so a group may be only a fragment of its pathway.

reaction | equation | compartment | EC | gene rule | PMID
Glycolaldehyde dehydrogenase | Glycolaldehyde + H2O + NAD+ -> Glycolate + 2 H+ + NADH | cytosol | 1.2.1.21 | WP_006335175.1 or WP_006336670.1 or WP_040531751.1 or WP_083877316.1 | -
2-amino-4-hydroxy-6-hydroxymethyldihydropteridine diphosphokinase | ATP + 2 Amino 4 hydroxy 6 hydroxymethyl 7 8 dihydropteridine -> AMP + H+ + 2 Amino 4 hydroxy 6 hydroxymethyl 7 8 dihydropteridine diphosphate | cytosol | - | WP_006331392.1 | -
Dihydropteroate synthase | 4-Aminobenzoate + 2 Amino 4 hydroxy 6 hydroxymethyl 7 8 dihydropteridine diphosphate -> Dihydropteroate + Diphosphate | cytosol | 2.5.1.15 | WP_006334329.1 or WP_040530448.1 or WP_085948737.1 | -
Dihydrofolate reductase | 7,8-Dihydrofolate + NADP+ <-> NADPH + Folate | cytosol | - | - | -
Folate reductase | NADPH + Folate -> 7,8-Dihydrofolate + NADP+ | cytosol | 1.5.1.3 | WP_006335932.1 | -
Aminomethyltransferase | 5-Formyltetrahydrofolate + H+ -> H2O + 5,10-Methenyltetrahydrofolate | cytosol | 2.1.2.10 | WP_040529553.1 | -
Methenyltetrahydrofolate cyclohydrolase | H2O + 5,10-Methenyltetrahydrofolate <-> 10-Formyltetrahydrofolate + H+ | cytosol | 3.5.4.9 | WP_006330424.1 or WP_006337852.1 or WP_040533325.1 | -
Formyltetrahydrofolate deformylase | 10-Formyltetrahydrofolate + H2O -> Formate + H+ + 5,6,7,8-Tetrahydrofolate | cytosol | 3.5.1.10 | WP_006337851.1 or WP_040530129.1 | -
Formate-tetrahydrofolate ligase | ATP + Formate + 5,6,7,8-Tetrahydrofolate -> 10-Formyltetrahydrofolate + ADP + Phosphate | cytosol | 6.3.4.3 | WP_006337852.1 | -
Glycine Cleavage System | Glycine + NAD+ + 5,6,7,8-Tetrahydrofolate -> CO2 + 5,10-Methylenetetrahydrofolate + NADH + Ammonium | cytosol | 2.1.2.10 | WP_006333307.1 | -
Methylenetetrahydrofolate dehydrogenase (NADP) | 5,10-Methylenetetrahydrofolate + NADP+ <-> 5,10-Methenyltetrahydrofolate + NADPH | cytosol | 1.5.1.5 | WP_006330424.1 or WP_006337852.1 | -
Tetrahydrofolate aminomethyltransferase | H2O + 5,10-Methenyltetrahydrofolate -> 5-Formyltetrahydrofolate + H+ | cytosol | 2.1.2.10 | WP_006329905.1 | -
5 formethyltetrahydrofolate cyclo ligase | 5-Formyltetrahydrofolate + ATP -> ADP + 5,10-Methenyltetrahydrofolate + Phosphate | cytosol | 6.3.3.2 | WP_006337855.1 | -
Methylenetetrahydrofolate dehydrogenase  NAD | 5,10-Methylenetetrahydrofolate + NAD+ -> 5,10-Methenyltetrahydrofolate + NADH | cytosol | 1.5.1.15 | WP_006330424.1 | -
5,10-methylenetetrahydrofolate reductase (NADH) | 2 H+ + 5,10-Methylenetetrahydrofolate + NADH -> 5-Methyltetrahydrofolate + NAD+ | cytosol | 1.5.1.20 | WP_085948702.1 | -
5,10-methylenetetrahydrofolate reductase (NADH) | H+ + 5,10-Methylenetetrahydrofolate + NADH -> 5-Methyltetrahydrofolate + NAD+ | cytosol | 1.5.1.20 | WP_085948702.1 | -

Genes: WP_006334329.1, WP_040530448.1, WP_085948737.1, WP_006335932.1, WP_040529553.1, WP_006337855.1, WP_006337851.1, WP_040530129.1, WP_006337852.1, WP_006335175.1, WP_006336670.1, WP_040531751.1, WP_083877316.1, WP_006333307.1, WP_006331392.1, WP_006330424.1, WP_040533325.1, WP_085948702.1, WP_006329905.1

Subsystem: Folate Metabolism